Pinene, camphor and geraniol degradation - Microterricola viridarii
KEGG pathway mvd00907
Organism: Microterricola viridarii (Prokaryotes > Bacteria > Actinomycetota > Microterricola)
Genes are placed on KEGG's reference pathway by orthology. The organism may not use every step.
Class: Metabolism > Metabolism of terpenoids and polyketides

[Reactions]
  7-Methyl-3-oxo-6-octenoyl-CoA => 5-Methylhex-4-enoyl-CoA. 7-Methyl-3-oxo-6-octenoyl-CoA + CoA <=> 5-Methylhex-4-enoyl-CoA + Acetyl-CoA (R08091, EC 2.3.1.16). Catalysed by acetyl-CoA acyltransferase: AWU67_04970.
  (2E)-5-Methylhexa-2,4-dienoyl-CoA => 3-Hydroxy-5-methylhex-4-enoyl-CoA. (2E)-5-Methylhexa-2,4-dienoyl-CoA + H2O <=> 3-Hydroxy-5-methylhex-4-enoyl-CoA (R08093, EC 4.2.1.17). Catalysed by enoyl-CoA hydratase: AWU67_13695.
  5-Methyl-3-oxo-4-hexenoyl-CoA => 3-Methylcrotonyl-CoA. 5-Methyl-3-oxo-4-hexenoyl-CoA + CoA <=> 3-Methylcrotonyl-CoA + Acetyl-CoA (R08095, EC 2.3.1.16). Catalysed by acetyl-CoA acyltransferase: AWU67_04970.
  cis-2-Methyl-5-isopropylhexa-2,5-dienoyl-CoA => 3-Hydroxy-2,6-dimethyl-5-methylene-heptanoyl-CoA. cis-2-Methyl-5-isopropylhexa-2,5-dienoyl-CoA + H2O <=> 3-Hydroxy-2,6-dimethyl-5-methylene-heptanoyl-CoA (R06411, EC 4.2.1.17). Catalysed by enoyl-CoA hydratase: AWU67_13695.
  trans-2-Methyl-5-isopropylhexa-2,5-dienoyl-CoA => 3-Hydroxy-2,6-dimethyl-5-methylene-heptanoyl-CoA. trans-2-Methyl-5-isopropylhexa-2,5-dienoyl-CoA + H2O <=> 3-Hydroxy-2,6-dimethyl-5-methylene-heptanoyl-CoA (R06412, EC 4.2.1.17). Catalysed by enoyl-CoA hydratase: AWU67_13695.
